Pathway: Oxidative phosphorylation - Malassezia restricta
KEGG pathway mrt00190
Organism: Malassezia restricta (Eukaryotes > Fungi > Basidiomycetes > Malasseziomycetes)
The steps and any description are KEGG's general ones. This genome's genes are matched to them by orthology.
Class: Metabolism > Energy metabolism

Reactions
- Succinate + Quinone => Fumarate + Hydroquinone. Quinone + Succinate <=> Hydroquinone + Fumarate (R02164, EC 1.3.5.1). Catalysed by succinate dehydrogenase (ubiquinone) flavoprotein subunit: MRET_2097; succinate dehydrogenase (ubiquinone) iron-sulfur subunit: MRET_1378; succinate dehydrogenase (ubiquinone) cytochrome b560 subunit: MRET_2356; succinate dehydrogenase (ubiquinone) membrane anchor subunit: MRET_1552.
- Ubiquinone + NADH + H+ => Ubiquinol + NAD+. Ubiquinone + NADH + H+ + 4 H+ <=> Ubiquinol + NAD+ + 4 H+ (R11945, EC 7.1.1.2). Catalysed by NADH-ubiquinone oxidoreductase chain 1: nad1 (D9L16_mgp10); NADH-ubiquinone oxidoreductase chain 2: nad2 (D9L16_mgp15); NADH-ubiquinone oxidoreductase chain 3: nad3 (D9L16_mgp14); NADH-ubiquinone oxidoreductase chain 4: nad4 (D9L16_mgp05); NADH-ubiquinone oxidoreductase chain 4L: nad4L (D9L16_mgp09); NADH-ubiquinone oxidoreductase chain 5: nad5 (D9L16_mgp08); NADH-ubiquinone oxidoreductase chain 6: nad6 (D9L16_mgp12); NADH dehydrogenase (ubiquinone) Fe-S protein 1: MRET_1953; NADH dehydrogenase (ubiquinone) Fe-S protein 2: MRET_3757; NADH dehydrogenase (ubiquinone) Fe-S protein 3: MRET_2131; NADH dehydrogenase (ubiquinone) Fe-S protein 7: MRET_1104; NADH dehydrogenase (ubiquinone) Fe-S protein 8: MRET_4312; NADH dehydrogenase (ubiquinone) flavoprotein 1: MRET_0090; NADH dehydrogenase (ubiquinone) flavoprotein 2: MRET_4306.
- Ubiquinone + Succinate <=> Ubiquinol + Fumarate (R13223, EC 1.3.5.1). Catalysed by succinate dehydrogenase (ubiquinone) flavoprotein subunit: MRET_2097; succinate dehydrogenase (ubiquinone) iron-sulfur subunit: MRET_1378.

Other genes on the map
- MRET_3796: NADH dehydrogenase (ubiquinone) Fe-S protein 4 [K03937]
- MRET_2769: NADH dehydrogenase (ubiquinone) Fe-S protein 5 [K03938]
- MRET_0042: NADH dehydrogenase (ubiquinone) Fe-S protein 6 [K03939]
- MRET_1053: NADH dehydrogenase (ubiquinone) 1 alpha subcomplex subunit 2 [K03946]
- MRET_1716: NADH dehydrogenase (ubiquinone) 1 alpha subcomplex subunit 4 [K03948]
- MRET_2262: NADH dehydrogenase (ubiquinone) 1 alpha subcomplex subunit 5 [K03949]
- MRET_3170: NADH dehydrogenase (ubiquinone) 1 alpha subcomplex subunit 6 [K03950]
- MRET_4078: NADH dehydrogenase (ubiquinone) 1 alpha subcomplex subunit 8 [K03952]
- MRET_1769: NADH dehydrogenase (ubiquinone) 1 alpha subcomplex subunit 9 [K03953]
- MRET_1476: NADH dehydrogenase (ubiquinone) 1 alpha/beta subcomplex 1 [K03955]
- MRET_3568: NADH dehydrogenase (ubiquinone) 1 alpha subcomplex subunit 13 [K11353]
- MRET_0183: NADH dehydrogenase (ubiquinone) 1 beta subcomplex subunit 7 [K03963]
- MRET_2323: NADH dehydrogenase (ubiquinone) 1 beta subcomplex subunit 8 [K03964]
- MRET_3665: NADH dehydrogenase (ubiquinone) 1 beta subcomplex subunit 9 [K03965]
- MRET_2712: NADH dehydrogenase [K03885; EC 1.6.5.9]
- MRET_1543: ubiquinol-cytochrome c reductase iron-sulfur subunit [K00411; EC 7.1.1.8]
- cob (D9L16_mgp16): apocytochrome b [K00412]
- MRET_0873: ubiquinol-cytochrome c reductase cytochrome c1 subunit [K00413]
- MRET_0895: ubiquinol-cytochrome c reductase core subunit 2 [K00415]
- MRET_4110: uncharacterized protein [K00416]
- MRET_0968: ubiquinol-cytochrome c reductase subunit 7 [K00417]
- MRET_2347: ubiquinol-cytochrome c reductase subunit 8 [K00418]
- MRET_2709: ubiquinol-cytochrome c reductase subunit 9 [K00419]
- MRET_1999: ubiquinol-cytochrome-c reductase complex subunit (QCR10) [K00420]
- MRET_3280: protoheme IX farnesyltransferase, mitochondrial [K02257; EC 2.5.1.141]
- cox3 (D9L16_mgp13): cytochrome c oxidase subunit 3 [K02262]
- cox1 (D9L16_mgp03): cytochrome c oxidase subunit 1 [K02256; EC 7.1.1.9]
- cox2 (D9L16_mgp11): cytochrome c oxidase subunit 2 [K02261]
- MRET_1525: cytochrome c oxidase subunit 4 [K02263]
- MRET_3149: cytochrome c oxidase subunit 5a [K02264]
- MRET_2010: cytochrome c oxidase subunit 5b [K02265]
- MRET_4137: cytochrome c oxidase subunit 6a [K02266]
- MRET_2752: cytochrome c oxidase subunit 6b [K02267]
- MRET_3156: cytochrome c oxidase subunit 7 [K02269]
- MRET_1470: cytochrome c oxidase subunit 11 [K02258]
- MRET_0224: cytochrome c oxidase subunit 15 [K02259; EC 1.17.99.9]
- MRET_2526: cytochrome c oxidase subunit 17 [K02260]
- MRET_1709: cytochrome c [K08738]
- MRET_3459: F-type H+-transporting ATPase subunit alpha [K02132]
- MRET_3505: F-type H+-transporting ATPase subunit beta [K02133; EC 7.1.2.2]
- MRET_0804: F-type H+-transporting ATPase subunit gamma [K02136]
- MRET_0732: F-type H+-transporting ATPase subunit delta [K02134]
- MRET_1533: F-type H+-transporting ATPase subunit epsilon [K02135]
- MRET_0772: F-type H+-transporting ATPase subunit O [K02137]
- atp6 (D9L16_mgp04): ATP synthase subunit 6 [K02126]
- MRET_3430: F-type H+-transporting ATPase subunit B [K02127]
- atp9a (D9L16_mgp06): ATP synthase subunit 9 [K02128]
- atp9b (D9L16_mgp07): ATP synthase subunit 9 [K02128]
- MRET_3717: F-type H+-transporting ATPase subunit D [K02138]
- MRET_1325: F-type H+-transporting ATP synthase subunit E [K01549]
- MRET_3802: F-type H+-transporting ATPase subunit F [K02139]
- MRET_0451: F-type H+-transporting ATPase subunit G [K02140]
- MRET_0643: F-type H+-transporting ATPase subunit H [K02141]
- MRET_0514: F-type H+-transporting ATPase subunit K [K02143]
- atp8 (D9L16_mgp02): ATP synthase subunit 8 [K02125]
- MRET_4319: V-type H+-transporting ATPase subunit A [K02145; EC 7.1.2.2]
- MRET_1355: V-type H+-transporting ATPase subunit B [K02147]
- MRET_2382: V-type H+-transporting ATPase subunit C [K02148]
- MRET_4205: V-type H+-transporting ATPase subunit D [K02149]
- MRET_0444: V-type H+-transporting ATPase subunit E [K02150]
- MRET_3115: V-type H+-transporting ATPase subunit F [K02151]
- MRET_0426: V-type H+-transporting ATPase subunit G [K02152]
- MRET_1564: V-type H+-transporting ATPase subunit H [K02144]
- MRET_4349: V-type H+-transporting ATPase subunit A [K02154]
- MRET_3008: V-type H+-transporting ATPase 16kDa proteolipid subunit [K02155]
- MRET_1147: V-type H+-transporting ATPase 21kDa proteolipid subunit [K03661]
- MRET_1747: V-type H+-transporting ATPase subunit D [K02146]
- MRET_0352: V-type H+-transporting ATPase subunit E [K02153]
- MRET_0346: H+-transporting ATPase [K01535; EC 7.1.2.1]
- MRET_0296: cytoplasmic inorganic pyrophosphatase (PPase) [K01507; EC 3.6.1.1]

Modules complete in this genome
- NADH:ubiquinone oxidoreductase, mitochondria (M00142)
- NADH dehydrogenase (ubiquinone) Fe-S protein/flavoprotein complex, mitochondria (M00143)
- Succinate dehydrogenase (ubiquinone) (M00148)
- Cytochrome bc1 complex respiratory unit (M00151)
- F-type ATPase, eukaryotes (M00158)
